Cell wall organisation > hemicellulose > xylan
Arabidopsis thaliana, MapMan bin assignment (MapMan store resource 532)

Identifier: 21.2.2
Parent bin: Cell wall organisation > hemicellulose
Child terms with annotated genes: Cell wall organisation > hemicellulose > xylan > biosynthesis (23); Cell wall organisation > hemicellulose > xylan > modification and degradation (20)

Cell wall organisation > hemicellulose > xylan > biosynthesis (23):
- GATL10 (galacturonosyltransferase-like 10)
- GATL6 (galacturonosyltransferase 6)
- GATL2 (galacturonosyltransferase-like 2)
- GUT2 (Exostosin family protein)
- PARVUS (Nucleotide-diphospho-sugar transferases superfamily protein)
- GATL4 (galacturonosyltransferase-like 4)
- PGSIP2 (plant glycogenin-like starch initiation protein 2)
- LGT9 (Nucleotide-diphospho-sugar transferases superfamily protein)
- IRX14-L (Nucleotide-diphospho-sugar transferases superfamily protein)
- GUT1 (Exostosin family protein)
- IRX9-L (Nucleotide-diphospho-sugar transferases superfamily protein)
- PGSIP5 (plant glycogenin-like starch initiation protein 5)
- PGSIP1 (plant glycogenin-like starch initiation protein 1)
- GATL3 (galacturonosyltransferase-like 3)
- F8H (glucuronoxylan glucuronosyltransferase, putative)
- LGT8 (glucosyl transferase family 8)
- PGSIP4 (plant glycogenin-like starch initiation protein 4)
- IRX14 (Nucleotide-diphospho-sugar transferases superfamily protein)
- PGSIP3 (plant glycogenin-like starch initiation protein 3)
- GATL5 (galacturonosyltransferase 5)
- FRA8 (Exostosin family protein)
- GATL7 (galacturonosyltransferase-like 7)
- IRX9 (Nucleotide-diphospho-sugar transferases superfamily protein)

Cell wall organisation > hemicellulose > xylan > modification and degradation (20):
AT1G10050, AT1G71690, AT4G08160, ESK1, GXM2, GXM3, GXMT1, RWA1, RWA2, RWA3, RWA4, RXF12, TBL28, TBL3, TBL30, TBL31, TBL32, TBL33, TBL34, TBL35
